panAsp_v2_187_50_1385 (panAsp-GEM): Methionine metabolism
Organism: Aspergillus oryzae
14 reactions and 21 genes.

reaction | equation | compartment | EC | gene rule | PMID
Homoserine O-acetyltransferase | acetyl-CoA + L-homoserine ⇌ CoA + O-acetyl-L-homoserine | cytoplasm | 2.3.1.31 | AO090005001182;AO090005001181 or AO090701000235;AO090701000234 or AO090701000122;AO090120000210 | -
O-acetylhomoserine (thiol)-lyase | H2S + O-acetyl-L-homoserine → acetate + L-homocysteine | cytoplasm | 2.5.1.49 | AO090102000630 | -
5-methyltetrahydropteroyltriglutamate - homocysteine S-methyltransferase | L-homocysteine + 5-methyltetrahydropteroyltri-L-glutamate → L-methionine + tetrahydropteroyltri-L-glutamate | cytoplasm | 2.1.1.14 | AO090003000768 or AO090023000837 | -
S-adenosylmethionine synthetase | ATP + L-methionine → phosphate + diphosphate + S-adenosyl-L-methionine | cytoplasm | 2.5.1.6 | AO090038000357;AO090701000299 | -
Diphthine synthase | 2-(3-amino-3-carboxypropyl)-L-histidine + S-adenosyl-L-methionine → 2-[3-carboxy-3-(methylammonio)propyl]-L-histidine + S-adenosyl-L-homocysteine | cytoplasm | 2.1.1.98 | AO090012000475 | -
Adenosylhomocysteinase | S-adenosyl-L-homocysteine → adenosine + L-homocysteine | cytoplasm | 3.3.1.1 | AO090038000417 | -
5-methyltetrahydropteroyltriglutamate - homocysteine S-methyltransferase | L-homocysteine + 5-methyltetrahydrofolate → L-methionine + tetrahydrofolate | cytoplasm | 2.1.1.13 | AO090003000768 or AO090023000837 | -
Methionyl-tRNA synthetase | ATP + L-methionine + transfer RNA → AMP + L-methionyl-tRNA(Met) + diphosphate | cytoplasm | 6.1.1.10 | AO090023000789 | -
Homocysteine S-methyltransferase | L-homocysteine + S-adenosyl-L-methionine → L-methionine + S-adenosyl-L-homocysteine | cytoplasm | 2.1.1.10 | AO090010000103;AO090010000102 | -
S-methyl-5-thioadenosine phosphorylase | 5'-S-methyl-5'-thioadenosine + phosphate → S-methyl-5-thio-D-ribose 1-phosphate + adenine | cytoplasm | 2.4.2.28 | AO090001000547;AO090001000546 | -
Cystathionine gamma-synthase | L-cysteine + O-phospho-L-homoserine → L-cystathionine + succinate | cytoplasm | 2.5.1.48 | AO090003001114;AO090003001113 or AO090020000019 | -
cystathionine beta-lyase | H2O + L-cystathionine → L-homocysteine + NH3 + pyruvate | cytoplasm | 4.4.1.8 | AO090023000150 or AO090012000886;AO090012000885 or AO090038000529;AO090038000528 or AO090120000144 | -
Cystathionine gamma-lyase | L-cystathionine → L-cysteine + NH3 + 2-oxobutanoate | cytoplasm | 4.4.1.1 | AO090103000051 or AO090011000323;AO090011000324 | -
Cystathionine gamma-synthase | L-cysteine + O-succinyl-L-homoserine → L-cystathionine + succinate | cytoplasm | 2.5.1.48 | AO090003001114;AO090003001113 or AO090020000019 or cluster_7216 | -